TRNA-queuosine biosynthesis in Mitsuokella jalaludinii

Class: tRNA modification. Proteins placed by automatic annotation (unreviewed entries).

Member: preQ1 synthase (EC 1.7.1.13). Genes: queF (ERS852385_00027, A0A173W567)
  7-aminomethyl-7-carbaguanine + 2 NADP(+) = 7-cyano-7-carbaguanine + 2 NADPH + 3 H(+) [RHEA:13409]
Member: tRNA-guanosine(34) preQ1 transglycosylase (EC 2.4.2.29). Genes: tgt (ERS852385_01956, A0A174BPA0)
  7-aminomethyl-7-carbaguanine + guanosine(34) in tRNA = 7-aminomethyl-7-carbaguanosine(34) in tRNA + guanine [RHEA:24104]
Member: S-adenosylmethionine:tRNA ribosyltransferase-isomerase (EC 2.4.99.17). Genes: queA (ERS852385_00632, A0A173XH19)
  7-aminomethyl-7-carbaguanosine(34) in tRNA + S-adenosyl-L-methionine = epoxyqueuosine(34) in tRNA + adenine + L-methionine + 2 H(+) [RHEA:32155]
Member: epoxyqueuosine reductase (EC 1.17.99.6). Genes: queH (ERS852385_00630, A0A173XHL9)
  epoxyqueuosine(34) in tRNA + AH2 = queuosine(34) in tRNA + A + H2O [RHEA:32159]
